Organism: Psychroflexus aurantiacus. Proteins placed by automatic annotation (unreviewed entries).

Sub-pathway: 2-amino-4-hydroxy-6-hydroxymethyl-7,8-dihydropteridine diphosphate from 7,8-dihydroneopterin triphosphate
Step 3 of 4: dihydroneopterin aldolase (EC 4.1.2.25). Genes: folB (G3567_01835, A0A6B3R2J8)
  7,8-dihydroneopterin = 6-hydroxymethyl-7,8-dihydropterin + glycolaldehyde [RHEA:10540]

Sub-pathway: 7,8-dihydrofolate from 2-amino-4-hydroxy-6-hydroxymethyl-7,8-dihydropteridine diphosphate and 4-aminobenzoate
Step 1 of 2: dihydropteroate synthase (EC 2.5.1.15). Genes: folP (G3567_03715, A0A6B3QYJ8)
  (7,8-dihydropterin-6-yl)methyl diphosphate + 4-aminobenzoate = 7,8-dihydropteroate + diphosphate [RHEA:19949]

Sub-pathway: 5,6,7,8-tetrahydrofolate from 7,8-dihydrofolate
Step 1 of 1: dihydrofolate reductase (EC 1.5.1.3). Genes: G3567_06680 (A0A6B3R0T9)
  (6S)-5,6,7,8-tetrahydrofolate + NADP(+) = 7,8-dihydrofolate + NADPH + H(+) [RHEA:15009]

Not placed at a step:
Other members. Genes: folK (G3567_08665, A0A6B3R1S2)

Pathway: tetrahydrofolate biosynthesis (cofactor biosynthesis) in Psychroflexus aurantiacus.
